Translation factors in Gottfriedia acidiceleris LH14

Genome GCF_023115465.1 (Bacilli); 12 of 21 orthologous groups present.

- TufA, Translation elongation factor EF-Tu, a GTPase (COG0050): MY490_RS00700 (WP_088070810.1, 395 aa)
- Pth, Peptidyl-tRNA hydrolase (COG0193; EC 3.1.1.29): MY490_RS00315 (WP_088014772.1, 187 aa)
- PrfA, Protein chain release factor RF1 (COG0216): MY490_RS21320 (WP_141546853.1, 355 aa)
- Efp, Translation elongation factor P (EF-P)/translation initiation factor 5A (eIF-5A) (COG0231): MY490_RS07765 (WP_248268699.1, 187 aa)
- Tsf, Translation elongation factor EF-Ts (COG0264): MY490_RS14565 (WP_248266367.1, 294 aa)
- InfC, Translation initiation factor IF-3 (COG0290): MY490_RS04650 (WP_069034593.1, 167 aa)
- InfA, Translation initiation factor IF-1 (COG0361): MY490_RS00820 (WP_056467475.1, 72 aa)
- FusA, Translation elongation factor EF-G, a GTPase (COG0480): MY490_RS00695 (WP_248267598.1, 692 aa)
- InfB, Translation initiation factor IF-2, a GTPase (COG0532): MY490_RS14500 (WP_248266358.1, 725 aa)
- PrfB, Protein chain release factor PrfB (COG1186): MY490_RS20685 (WP_248267333.1, 365 aa)
- PrfC, Peptide chain release factor RF-3 (COG4108): MY490_RS10350 (WP_248269110.1, 531 aa)
- TEF1, Translation elongation factor EF-1alpha (GTPase) (COG5256): MY490_RS14035 (WP_248266283.1, 917 aa)
Not found in this genome: SUI1 (COG0023), SUI2 (COG1093), GCD2 (COG1184), eRF1 (COG1503), GCD7 (COG1601), TIF6 (COG1976), EFB1 (COG2092), SelB (COG3276), GCD11 (COG5257)
